Organism: Desulfofundulus australicus DSM 11792. Proteins placed by automatic annotation (unreviewed entries).

Member: cysteine desulfurase (EC 2.8.1.7). Genes: iscS (SAMN02745218_01281, A0A1M4Y915)
  (sulfur carrier)-H + L-cysteine = (sulfur carrier)-SH + L-alanine [RHEA:43892]

Pathway: iron-sulfur cluster biosynthesis (cofactor biosynthesis) in Desulfofundulus australicus DSM 11792.
